Chlorocyclohexane and chlorobenzene degradation - Serratia nematodiphila
KEGG pathway snem00361
Organism: Serratia nematodiphila (Prokaryotes > Bacteria > Enterobacteria > Serratia)
Projected from a reference pathway through KEGG orthologs, so not all of it need apply to this organism.
Class: Metabolism > Xenobiotics biodegradation and metabolism

[Reactions]
2,5-Dichloro-carboxymethylenebut-2-en-4-olide => 2,5-Dichloro-4-oxohex-2-enedioate. 2,5-Dichloro-carboxymethylenebut-2-en-4-olide + H2O <=> 2,5-Dichloro-4-oxohex-2-enedioate (R06835, EC 3.1.1.45). Catalysed by carboxymethylenebutenolidase: NLX84_00940.
cis-2-Chloro-4-carboxymethylenebut-2-en-1,4-olide => 2-Chloromaleylacetate. cis-2-Chloro-4-carboxymethylenebut-2-en-1,4-olide + H2O <=> 2-Chloromaleylacetate (R05511, EC 3.1.1.45). Catalysed by carboxymethylenebutenolidase: NLX84_00940.
trans-4-Carboxymethylenebut-2-en-4-olide => 2-Maleylacetate. trans-4-Carboxymethylenebut-2-en-4-olide + H2O <=> 2-Maleylacetate (R06838, EC 3.1.1.45). Catalysed by carboxymethylenebutenolidase: NLX84_00940.
4-Chlorocatechol => 3-Chloro-cis,cis-muconate. 4-Chlorocatechol + Oxygen <=> 3-Chloro-cis,cis-muconate (R04258, EC 1.13.11.1). Catalysed by catechol 1,2-dioxygenase: catA (NLX84_15340).
cis-4-Carboxymethylenebut-2-en-4-olide => 2-Maleylacetate. cis-4-Carboxymethylenebut-2-en-4-olide + H2O <=> 2-Maleylacetate (R03893, EC 3.1.1.45). Catalysed by carboxymethylenebutenolidase: NLX84_00940.
3-Chloro-cis,cis-muconate => Protoanemonin. 3-Chloro-cis,cis-muconate <=> Protoanemonin + Hydrochloric acid + CO2 (R05390, EC 5.5.1.1). Catalysed by muconate cycloisomerase: NLX84_15330.
Protoanemonin => cis-Acetylacrylate. Protoanemonin + H2O <=> cis-Acetylacrylate (R05510, EC 3.1.1.45). Catalysed by carboxymethylenebutenolidase: NLX84_00940.
Tetrachlorocatechol => Tetrachloro-cis,cis-muconate. Tetrachlorocatechol + Oxygen <=> Tetrachloro-cis,cis-muconate (R09134, EC 1.13.11.1). Catalysed by catechol 1,2-dioxygenase: catA.
2,3,5-Trichlorodienelactone => 2,3,5-Trichloromaleylacetate. 2,3,5-Trichlorodienelactone + H2O <=> 2,3,5-Trichloromaleylacetate (R09136, EC 3.1.1.45). Catalysed by carboxymethylenebutenolidase: NLX84_00940.
